L-homocysteine biosynthesis in Leishmania panamensis

Class: Amino-acid biosynthesis. Proteins placed by automatic annotation (unreviewed entries).

Sub-pathway: L-homocysteine from S-adenosyl-L-homocysteine
Step 1 of 1: adenosylhomocysteinase (EC 3.13.2.1). Genes: LPMP_354010 (A0A088S2U2)
  S-adenosyl-L-homocysteine + H2O = L-homocysteine + adenosine [RHEA:21708]
